# Protein biosynthesis > ribosome biogenesis > large ribosomal subunit (LSU) > LSU processome > pre-60S ribosomal subunit nuclear assembly > assembly factor (NOP4)

Organism: Malus domestica
Source: MapMan bin assignment (PLAZA 5.0)

Genes assigned to this bin (2):
- MD10G1067900
- MD05G1059700

Identifier: 17.1.2.2.1.2
Parent bin: Protein biosynthesis > ribosome biogenesis > large ribosomal subunit (LSU) > LSU processome > pre-60S ribosomal subunit nuclear assembly
